L-methionine biosynthesis via salvage pathway in Streptomyces wuyuanensis

Class: Amino-acid biosynthesis. Proteins placed by automatic annotation (unreviewed entries).

Sub-pathway: L-methionine from S-methyl-5-thio-alpha-D-ribose 1-phosphate
Step 1 of 6: S-methyl-5-thioribose-1-phosphate isomerase (EC 5.3.1.23). Genes: mtnA (SAMN05444921_14214, A0A1H0EBV3)
  5-(methylsulfanyl)-alpha-D-ribose 1-phosphate = 5-(methylsulfanyl)-D-ribulose 1-phosphate [RHEA:19989]
